# Jade1
Organism: Mus musculus (translated from human by orthology)
Modification: phosphorylation
Evidence: text mining, prediction, high-throughput screens or automatic expansion of pathway diagrams; not curated as such by hand; the effect may be indirect
Protein name: Protein Jade-1

Proteins and sites reported downstream:
Akt1: Thr308 [REACH; PMID 23824745]; Ser473 [REACH; PMID 23824745]